Organism: Hordeum vulgare
Source: MapMan bin assignment (PLAZA 5.0)

Genes assigned to this bin (3):
- Horvu_MOREX_1H01G498600
- Horvu_MOREX_3H01G450200
- Horvu_MOREX_5H01G492800

MapMan bin: RNA processing > RNA surveillance > mRNA deadenylation-dependent decay > mRNA decay factor (PAT1)
Identifier: 16.4.2.5
Parent bin: RNA processing > RNA surveillance > mRNA deadenylation-dependent decay
